One subsystem of AGORA2 Campylobacter curvus DSM 6644, a genome-scale metabolic model of Campylobacter curvus DSM 6644, version 2.01: 3 reactions and 2 genes.

1. 6, 7-Dihydropteridine Reductase, EC 1.5.1.34
   6,7-dihydrobiopterin + H+ + NADH → NAD+ + 5,6,7,8-tetrahydrobiopterin  (cytosol)
   Genes: C514_RS0102020

2. GTP Cyclohydrolase I, EC 3.5.4.16
   GTP + H2O → 7,8-dihydroneopterin 3-triphosphate(4-) + Formate + H+  (cytosol)
   Genes: 1121268.3.1815_1.peg

3. NADPH:6, 7-Dihydropteridine Oxidoreductase Ec:1.5.1.34
   6,7-dihydrobiopterin + H+ + NADPH → NADP+ + 5,6,7,8-tetrahydrobiopterin  (cytosol)
   Genes: C514_RS0102020

Subsystem: Tetrahydrobiopterin metabolism